Chorismate biosynthesis in Phytopseudomonas punonensis

Class: Metabolic intermediate biosynthesis. Proteins placed by automatic annotation (unreviewed entries).

Sub-pathway: chorismate from D-erythrose 4-phosphate and phosphoenolpyruvate
Step 1 of 7: 3-deoxy-7-phosphoheptulonate synthase (EC 2.5.1.54). Genes: SAMN05216288_1908 (A0A1M7AJ00), SAMN05216288_4377 (A0A1M7LTE6)
  D-erythrose 4-phosphate + phosphoenolpyruvate + H2O = 7-phospho-2-dehydro-3-deoxy-D-arabino-heptonate + phosphate [RHEA:14717]
Step 2 of 7: 3-dehydroquinate synthase (EC 4.2.3.4). Genes: aroB (SAMN05216288_1519, A0A1M6Z8U1)
  7-phospho-2-dehydro-3-deoxy-D-arabino-heptonate = 3-dehydroquinate + phosphate [RHEA:21968]
Step 3 of 7: 3-dehydroquinate dehydratase (EC 4.2.1.10). Genes: aroQ (SAMN05216288_4174, A0A1M7L085), aroQ (SAMN05216288_0665, A0A1M7P5S3)
  3-dehydroquinate = 3-dehydroshikimate + H2O [RHEA:21096]
Step 4 of 7: shikimate dehydrogenase (NADP(+)) (EC 1.1.1.25). Genes: aroE (SAMN05216288_2008, A0A1M7AWU4), aroE (SAMN05216288_0664, A0A1M7P5P1)
  shikimate + NADP(+) = 3-dehydroshikimate + NADPH + H(+) [RHEA:17737]
Step 5 of 7: shikimate kinase (EC 2.7.1.71). Genes: aroK (SAMN05216288_1520, A0A1M6Z8S8)
  shikimate + ATP = 3-phosphoshikimate + ADP + H(+) [RHEA:13121]
Step 6 of 7: 3-phosphoshikimate 1-carboxyvinyltransferase (EC 2.5.1.19). Genes: aroA (SAMN05216288_4503, A0A1M7M8W0)
  3-phosphoshikimate + phosphoenolpyruvate = 5-O-(1-carboxyvinyl)-3-phosphoshikimate + phosphate [RHEA:21256]
Step 7 of 7: chorismate synthase (EC 4.2.3.5). Genes: aroC (SAMN05216288_4551, A0A1M7MCV0)
  5-O-(1-carboxyvinyl)-3-phosphoshikimate = chorismate + phosphate [RHEA:21020]
